Organism: Erigeron canadensis
Source: MapMan bin assignment (PLAZA 5.0)

Carboxyltransferase subunit alpha (1):
ECA247G2565

Carboxyltransferase subunit beta (3):
ECA074G0009 ECA077G0001 ECA236G1817

BC-BCCP-BADC subcomplex (6):
ECA232G1414, ECA232G2425, ECA234G2088, ECA234G2898, ECA238G1928, ECA247G3663

MapMan bin: Lipid metabolism > fatty acid biosynthesis > acetyl-CoA carboxylation > polymeric acetyl-CoA carboxylase complex
Identifier: 5.1.3.2
Parent bin: Lipid metabolism > fatty acid biosynthesis > acetyl-CoA carboxylation
Child terms with annotated genes: Lipid metabolism > fatty acid biosynthesis > acetyl-CoA carboxylation > polymeric acetyl-CoA carboxylase complex > carboxyltransferase subunit alpha (1); Lipid metabolism > fatty acid biosynthesis > acetyl-CoA carboxylation > polymeric acetyl-CoA carboxylase complex > carboxyltransferase subunit beta (3); Lipid metabolism > fatty acid biosynthesis > acetyl-CoA carboxylation > polymeric acetyl-CoA carboxylase complex > BC-BCCP-BADC subcomplex (6)
